MapMan bin: Protein modification > phosphorylation > TKL protein kinase superfamily > MLK protein kinase families > protein kinase (MLK-PP2C)
Species: Dioscorea dumetorum
Database: MapMan bin assignment (PLAZA 5.0)
Identifier: 18.4.1.31.3
Parent bin: Protein modification > phosphorylation > TKL protein kinase superfamily > MLK protein kinase families

Genes assigned to this bin (1):
- DDU512G0002
